Chlorophyll biosynthesis in Oryzias sinensis

Class: Porphyrin-containing compound metabolism. Proteins placed by automatic annotation (unreviewed entries).

Other members. Genes: ENSOSIG00000021330.1 (A0A8C7ZNL5)
